Pentose phosphate pathway in Gluconacetobacter tumulicola

Class: Carbohydrate degradation. Proteins placed by automatic annotation (unreviewed entries).

Sub-pathway: D-ribose 5-phosphate from D-ribulose 5-phosphate (non-oxidative stage)
Step 1 of 1: ribose-5-phosphate isomerase (EC 5.3.1.6). Genes: rpiA (HLH29_11325, A0A7W4JEF3)
  aldehydo-D-ribose 5-phosphate = D-ribulose 5-phosphate [RHEA:14657]

Sub-pathway: D-glyceraldehyde 3-phosphate and beta-D-fructose 6-phosphate from D-ribose 5-phosphate and D-xylulose 5-phosphate (non-oxidative stage)
Step 2 of 3: transaldolase (EC 2.2.1.2). Genes: tal (HLH29_11355, A0A7W4P7A4)
  D-sedoheptulose 7-phosphate + D-glyceraldehyde 3-phosphate = D-erythrose 4-phosphate + beta-D-fructose 6-phosphate [RHEA:17053]

Sub-pathway: D-ribulose 5-phosphate from D-glucose 6-phosphate (oxidative stage)
Step 1 of 3: glucose-6-phosphate dehydrogenase (NADP(+)) (EC 1.1.1.49); glucose-6-phosphate dehydrogenase [NAD(P)(+)] (EC 1.1.1.363). Genes: zwf (HLH29_04500, A0A7W4JBZ1), zwf (HLH29_11345, A0A7W4P720), zwf (HLH29_12195, A0A7W4P8Z0)
  D-glucose 6-phosphate + NADP(+) = 6-phospho-D-glucono-1,5-lactone + NADPH + H(+) [RHEA:15841]
Step 2 of 3: 6-phosphogluconolactonase (EC 3.1.1.31). Genes: pgl (HLH29_11330, A0A7W4JEI0)
  6-phospho-D-glucono-1,5-lactone + H2O = 6-phospho-D-gluconate + H(+) [RHEA:12556]

Not placed at a step:
Other members. Genes: gnd (HLH29_11350, A0A7W4P8T6)
